Organism: Humisphaera borealis M1803, genome GCF_015169395.1 (Planctomycetota); 7 of 9 orthologous groups of one pathway present.

- SecA, Preprotein translocase subunit SecA (COG0653): IPV69_RS16190 (WP_206290727.1, 644 aa), IPV69_RS22550 (WP_206291985.1, 1338 aa)
- SecE, Preprotein translocase subunit SecE (COG0690): IPV69_RS23835 (WP_206292230.1, 243 aa)
- SecY, Preprotein translocase subunit SecY (COG0201): IPV69_RS18450 (WP_206291191.1, 473 aa)
- Srp, Signal recognition particle GTPase Srp/Ffh (COG0541): IPV69_RS10345 (WP_206295035.1, 489 aa)
- FtsY, Signal recognition particle GTPase FtsY (COG0552): IPV69_RS15620 (WP_206290619.1, 319 aa)
- YidC, Membrane protein insertase Oxa1/YidC/SpoIIIJ (COG0706): IPV69_RS07430 (WP_206294346.1, 745 aa)
- Oxa1, Archaeal membrane insertase Oxa1/YidC (COG1422): IPV69_RS09945 (WP_206294956.1, 1240 aa)
Not found in this genome: SecB (COG1952), SecG (COG1314)

Pathway or system: Sec pathway.
